Anthocyanin biosynthesis (delphinidin 3-O-glucoside)

Organism: Oryza australiensis
Source: Plant Reactome R-OAU-1119514; GO: anthocyanin-containing compound metabolic process (GO:0046283)

Inferred computationally, by protein orthology, from the curated rice pathway; names of forms and residue numbers follow that pathway's proteins.

Part of: Secondary metabolism

Steps:

(1) leucodelphinidin+O2+alpha-ketoglutarate->delphinidin+H2O+CO2+succinate
Equation: leucodelphinidin + O2 + 2OG => delphinidin + H2O + CO2 + SUCCA
Location: cytosol
Catalysed by: AuLcomp146917_c0_seq1, dioxygenase activity
Where:
  leucodelphinidin = flavan-3,3',4,4',5,5',7-heptol
  2OG = 2-oxoglutarate(2-)
  SUCCA = succinate(2-)

Members (1): AuLcomp146917_c0_seq1